Pentose and glucuronate interconversions - Crocosphaera watsonii
KEGG pathway cwa00040
Organism: Crocosphaera watsonii (Prokaryotes > Bacteria > Cyanobacteriota > Crocosphaera)
Projected from a reference pathway through KEGG orthologs, so not all of it need apply to this organism.
Class: Metabolism > Carbohydrate metabolism

[Reactions]
UDP-glucose <=> UDP-glucuronate. UDP-glucose + H2O + 2 NAD+ <=> UDP-glucuronate + 2 NADH + 2 H+ (R00286, EC 1.1.1.22). Catalysed by UDPglucose 6-dehydrogenase: CwatDRAFT_0320.
D-Glucose 1-phosphate => UDP-glucose. UTP + D-Glucose 1-phosphate <=> Diphosphate + UDP-glucose (R00289, EC 2.7.7.9). Catalysed by UTP---glucose-1-phosphate uridylyltransferase: CwatDRAFT_1947.
D-Ribulose 5-phosphate <=> D-Xylulose 5-phosphate (R01529, EC 5.1.3.1). Catalysed by ribulose-phosphate 3-epimerase: CwatDRAFT_4803.
D-Ribulose <=> D-Ribulose 5-phosphate. ATP + D-Ribulose <=> ADP + D-Ribulose 5-phosphate (R01526, EC 2.7.1.47). Catalysed by D-ribulokinase: CwatDRAFT_1690.
